Organism: Arabidopsis thaliana
Source: MapMan bin assignment (MapMan store resource 532)

Genes assigned to this bin (1):
- PYD2 (pyrimidine 2)

MapMan bin: Nucleotide metabolism > pyrimidines > catabolism > dihydopyrimidine aminohydrolase (PYD2)
Identifier: 6.2.4.4
Parent bin: Nucleotide metabolism > pyrimidines > catabolism
